Pathway: Glutathione metabolism - Campylobacter curvus
KEGG pathway ccv00480
Organism: Campylobacter curvus (Prokaryotes > Bacteria > Campylobacterota > Campylobacter)
Derived from the reference map by orthology, which does not show that the pathway is active here.
Class: Metabolism > Metabolism of other amino acids

Reactions:
Cys-Gly => Glycine + L-Cysteine. Cys-Gly + H2O <=> L-Cysteine + Glycine (R00899, EC 3.4.11.1, 3.4.13.-). Catalysed by leucyl aminopeptidase: CCV52592_1317; dipeptidase D: CCV52592_0116.
R-S-Cysteinylglycine => S-Substituted L-cysteine + Glycine. R-S-Cysteinylglycine + H2O <=> S-Substituted L-cysteine + Glycine (R04951, EC 3.4.11.1, 3.4.13.-). Catalysed by leucyl aminopeptidase: CCV52592_1317; dipeptidase D: CCV52592_0116.
NADP+ => NADPH. Isocitrate + NADP+ <=> 2-Oxoglutarate + CO2 + NADPH + H+ (R00267, EC 1.1.1.42). Catalysed by isocitrate dehydrogenase: icd (CCV52592_1884).
